Pathway: RNA polymerase - Anoplopoma fimbria (sablefish)
KEGG pathway afb03020
Organism: Anoplopoma fimbria (sablefish) (Eukaryotes > Animals > Fishes > other Teleostei)
Genes are placed on KEGG's reference pathway by orthology. The organism may not use every step.
Class: Genetic Information Processing > Transcription

[Genes]
  polr1a (129089916): DNA-directed RNA polymerase I subunit RPA1 [K02999; EC 2.7.7.6]
  polr1h (129097803): DNA-directed RNA polymerase I subunit RPA12 [K03000]
  polr1b (129092208): DNA-directed RNA polymerase I subunit RPA2 isoform X1 [K03002; EC 2.7.7.6]
  polr1f (129097460): DNA-directed RNA polymerase I subunit RPA43 [K03004]
  polr1e (129095669): DNA-directed RNA polymerase I subunit RPA49 [K03005]
  polr2a (129093136): DNA-directed RNA polymerase II subunit RPB1 [K03006; EC 2.7.7.6]
  polr2l (129107608): DNA-directed RNA polymerases I, II, and III subunit RPABC5 [K03007]
  polr2j (129105357): DNA-directed RNA polymerase II subunit RPB11 [K03008]
  polr2k (129097171): DNA-directed RNA polymerases I, II, and III subunit RPABC4 [K03009]
  polr2b (129090076): DNA-directed RNA polymerase II subunit RPB2 [K03010; EC 2.7.7.6]
  polr2c (129108437): DNA-directed RNA polymerase II subunit RPB3 [K03011]
  polr2d (129089203): DNA-directed RNA polymerase II subunit RPB4 [K03012]
  polr2eb (129094953): DNA-directed RNA polymerases I, II, and III subunit RPABC1 [K03013]
  polr2f (129099061): DNA-directed RNA polymerases I, II, and III subunit RPABC2 [K03014]
  polr2g (129089909): DNA-directed RNA polymerase II subunit RPB7 [K03015]
  polr2h (129094391): DNA-directed RNA polymerases I, II, and III subunit RPABC3 [K03016]
  polr2i (129093618): DNA-directed RNA polymerase II subunit RPB9 [K03017]
  polr3a (129091544): DNA-directed RNA polymerase III subunit RPC1 [K03018; EC 2.7.7.6]
  polr3k (129098148): DNA-directed RNA polymerase III subunit RPC11 [K03019]
  polr1d (129090406): DNA-directed RNA polymerases I and III subunit RPAC2 [K03020]
  polr3b (129107818): DNA-directed RNA polymerase III subunit RPC2 [K03021; EC 2.7.7.6]
  polr3h (129098782): DNA-directed RNA polymerase III subunit RPC8 [K03022]
  polr3c (129109098): DNA-directed RNA polymerase III subunit RPC3 [K03023]
  polr3g (129101037): DNA-directed RNA polymerase III subunit RPC7 [K03024]
  polr3glb (129109441): DNA-directed RNA polymerase III subunit RPC7 [K03024]
  polr3f (129095878): DNA-directed RNA polymerase III subunit RPC6 [K03025]
  zgc:171971 (129093391): DNA-directed RNA polymerase III subunit RPC4 [K03026]
  polr3d (129101433): DNA-directed RNA polymerase III subunit RPC4 [K03026]
  polr1c (129092391): DNA-directed RNA polymerases I and III subunit RPAC1 [K03027]
  polr3e (129091075): DNA-directed RNA polymerase III subunit RPC5 [K14721]
  crcp (129113775): DNA-directed RNA polymerase III subunit RPC9 [K25304]
  polr1g (129094557): DNA-directed RNA polymerase I subunit RPA34 [K25436]
